L-phenylalanine degradation in Monilinia fructicola

Class: Amino-acid degradation. Proteins placed by automatic annotation (unreviewed entries).

Sub-pathway: acetoacetate and fumarate from L-phenylalanine
Step 3 of 6: 4-hydroxyphenylpyruvate dioxygenase (EC 1.13.11.27). Genes: EYC84_011335 (A0A5M9J5S6)
  3-(4-hydroxyphenyl)pyruvate + O2 = homogentisate + CO2 [RHEA:16189]

Not placed at a step:
Other members. Genes: EYC84_009936 (A0A5M9JDK7), EYC84_009934 (A0A5M9JI88)
